Organism: Halopseudomonas salegens. Proteins placed by automatic annotation (unreviewed entries).

Sub-pathway: CDP-diacylglycerol from sn-glycerol 3-phosphate
Step 3 of 3: phosphatidate cytidylyltransferase (EC 2.7.7.41). Genes: SAMN05216210_0608 (A0A1H2EDA5)
  a 1,2-diacyl-sn-glycero-3-phosphate + CTP + H(+) = a CDP-1,2-diacyl-sn-glycerol + diphosphate [RHEA:16229]

Pathway: CDP-diacylglycerol biosynthesis (phospholipid metabolism) in Halopseudomonas salegens.
